Target: IGLV7-46
Organism: Homo sapiens
Evidence: text mining, prediction, high-throughput screens or automatic expansion of pathway diagrams; not curated as such by hand
Identifier: A0A075B6I9
Protein name: Immunoglobulin lambda variable 7-46

Text-mined or predicted regulation:
Transcription factors without a cited paper, each regulates transcription of IGLV7-46: CTCF, EGR1, ZNF263 [PAZAR, DoRothEA confidence D]

Intercellular roles and location: cell surface, ecm, extracellular, plasma membrane, secreted